Organism: Chondrus crispus
Source: MapMan bin assignment (Mercator4 X4, Ensembl Plants 39)

VPS2/CHMP2 component (1):
CHC_T00001358001

MapMan bin: Vesicle trafficking > endomembrane trafficking > ESCRT (Endosomal Sorting Complex Required for Transport) complexes > ESCRT-III complex
Identifier: 22.6.4.3
Parent bin: Vesicle trafficking > endomembrane trafficking > ESCRT (Endosomal Sorting Complex Required for Transport) complexes
Child terms with annotated genes: Vesicle trafficking > endomembrane trafficking > ESCRT (Endosomal Sorting Complex Required for Transport) complexes > ESCRT-III complex > VPS2/CHMP2 component (1)
